A KEGG organism pathway
Organism: Chaetura pelagica (chimney swift) (Eukaryotes > Animals > Birds > other Neoaves)
Derived from the reference map by orthology, which does not show that the pathway is active here.

Reaction sequence 1 (genes listed for only part of it)
Step 1: 4-Hydroxybenzoate + all-trans-Polyprenyl diphosphate => 4-Hydroxy-3-polyprenylbenzoate. all-trans-Polyprenyl diphosphate + 4-Hydroxybenzoate <=> 4-Hydroxy-3-polyprenylbenzoate + Diphosphate (R05000, EC 2.5.1.39). Catalysed by 4-hydroxybenzoate polyprenyltransferase: COQ2 (104398858).
Step 2: 4-Hydroxy-3-polyprenylbenzoate => 3,4-Dihydroxy-5-polyprenylbenzoate. 4-Hydroxy-3-polyprenylbenzoate + 2 Reduced [2Fe-2S] ferredoxin + Oxygen + 2 H+ <=> 3,4-Dihydroxy-5-polyprenylbenzoate + 2 Oxidized [2Fe-2S] ferredoxin + H2O (R08770, EC 1.14.15.45). Catalysed by 4-hydroxy-3-polyprenylbenzoate 5-hydroxylase / 2-methoxy-6-polyprenylphenol 4-hydroxylase: COQ6 (104385423).
Step 3: 3,4-Dihydroxy-5-polyprenylbenzoate => 3-Methoxy-4-hydroxy-5-polyprenylbenzoate. 3,4-Dihydroxy-5-polyprenylbenzoate + S-Adenosyl-L-methionine <=> 3-Methoxy-4-hydroxy-5-polyprenylbenzoate + S-Adenosyl-L-homocysteine (R08771, EC 2.1.1.114). Catalysed by polyprenyldihydroxybenzoate methyltransferase / 3-demethylubiquinol 3-O-methyltransferase: COQ3 (104396476).
Step 4: 3-Methoxy-4-hydroxy-5-polyprenylbenzoate => 2-Polyprenyl-6-methoxyphenol. 3-Methoxy-4-hydroxy-5-polyprenylbenzoate <=> 2-Polyprenyl-6-methoxyphenol + CO2 (R08772, EC 4.1.1.130). Catalysed by 4-hydroxy-3-methoxy-5-polyprenylbenzoate decarboxylase: COQ4 (104391446).
Step 5: 2-Polyprenyl-6-methoxyphenol => 2-Methoxy-6-all-trans-polyprenyl-1,4-benzoquinol. 2-Polyprenyl-6-methoxyphenol + 2 Reduced [2Fe-2S] ferredoxin + Oxygen + 2 H+ <=> 2-Methoxy-6-all-trans-polyprenyl-1,4-benzoquinol + 2 Oxidized [2Fe-2S] ferredoxin + H2O (R13426, EC 1.14.15.46). Catalysed by 4-hydroxy-3-polyprenylbenzoate 5-hydroxylase / 2-methoxy-6-polyprenylphenol 4-hydroxylase: COQ6.
Step 6: 2-Methoxy-6-all-trans-polyprenyl-1,4-benzoquinol => 5-Methoxy-2-methyl-3-(all-trans-polyprenyl)benzene-1,4-diol. S-Adenosyl-L-methionine + 2-Methoxy-6-all-trans-polyprenyl-1,4-benzoquinol <=> S-Adenosyl-L-homocysteine + 5-Methoxy-2-methyl-3-(all-trans-polyprenyl)benzene-1,4-diol (R09737, EC 2.1.1.201). Catalysed by 2-methoxy-6-polyprenyl-1,4-benzoquinol methylase: COQ5 (104395183).
Step 7: 5-Methoxy-2-methyl-3-(all-trans-polyprenyl)benzene-1,4-diol <=> 2-Polyprenyl-3-methyl-6-methoxy-1,4-benzoquinone. Reaction R13456. No gene is listed for this step.
Step 8: 2-Polyprenyl-3-methyl-6-methoxy-1,4-benzoquinone => 2-Polyprenyl-3-methyl-5-hydroxy-6-methoxy-1,4-benzoquinone. 2-Polyprenyl-3-methyl-6-methoxy-1,4-benzoquinone + NADH + Oxygen <=> 2-Polyprenyl-3-methyl-5-hydroxy-6-methoxy-1,4-benzoquinone + NAD+ + H2O (R13408, EC 1.14.13.253). Catalysed by 3-demethoxyubiquinone 3-hydroxylase (NADH): COQ7 (104393779).
Step 9: 2-Polyprenyl-3-methyl-5-hydroxy-6-methoxy-1,4-benzoquinone <=> Ubiquinone. 2-Polyprenyl-3-methyl-5-hydroxy-6-methoxy-1,4-benzoquinone + S-Adenosyl-L-methionine <=> Ubiquinone + S-Adenosyl-L-homocysteine (R08781, EC 2.1.1.64). Catalysed by polyprenyldihydroxybenzoate methyltransferase / 3-demethylubiquinol 3-O-methyltransferase: COQ3.

Further reactions
5-Methoxy-2-methyl-3-(all-trans-polyprenyl)benzene-1,4-diol => 3-Demethylubiquinol. 5-Methoxy-2-methyl-3-(all-trans-polyprenyl)benzene-1,4-diol + Reduced acceptor + Oxygen <=> 3-Demethylubiquinol + Acceptor + H2O (R12067, EC 1.14.99.60). Catalysed by 3-demethoxyubiquinol 3-hydroxylase: COQ7.
Links 2-Polyprenyl-3-methyl-6-methoxy-1,4-benzoquinone and 2-Polyprenyl-3-methyl-5-hydroxy-6-methoxy-1,4-benzoquinone. 2-Polyprenyl-3-methyl-6-methoxy-1,4-benzoquinone + Reduced acceptor + Oxygen <=> 2-Polyprenyl-3-methyl-5-hydroxy-6-methoxy-1,4-benzoquinone + Acceptor + H2O (R08775, EC 1.14.13.-). Catalysed by 3-demethoxyubiquinol 3-hydroxylase: COQ7.
L-Tyrosine => 3-(4-Hydroxyphenyl)pyruvate. L-Tyrosine + 2-Oxoglutarate <=> 3-(4-Hydroxyphenyl)pyruvate + L-Glutamate (R00734, EC 2.6.1.5). Catalysed by tyrosine aminotransferase: TAT (104385218).
3-(4-Hydroxyphenyl)pyruvate => Homogentisate. 3-(4-Hydroxyphenyl)pyruvate + Oxygen <=> Homogentisate + CO2 (R02521, EC 1.13.11.27). Catalysed by 4-hydroxyphenylpyruvate dioxygenase: HPD (104389421).
2-Hexaprenyl-3-methyl-5-hydroxy-6-methoxy-1,4-benzoquinone => Ubiquinone. 2-Hexaprenyl-3-methyl-5-hydroxy-6-methoxy-1,4-benzoquinone + S-Adenosyl-L-methionine <=> Ubiquinone-6 + S-Adenosyl-L-homocysteine (R02175, EC 2.1.1.64). Catalysed by polyprenyldihydroxybenzoate methyltransferase / 3-demethylubiquinol 3-O-methyltransferase: COQ3.
S-Adenosyl-L-methionine + 3-Demethylubiquinone-9 <=> S-Adenosyl-L-homocysteine + Ubiquinone-9 (R07235, EC 2.1.1.64). Catalysed by polyprenyldihydroxybenzoate methyltransferase / 3-demethylubiquinol 3-O-methyltransferase: COQ3.
2-Polyprenyl-6-methoxyphenol + Oxygen <=> 2-Polyprenyl-6-methoxy-1,4-benzoquinone + H2O (R08773, EC 1.14.13.-). Catalysed by 4-hydroxy-3-polyprenylbenzoate 5-hydroxylase / 2-methoxy-6-polyprenylphenol 4-hydroxylase: COQ6.
2-Polyprenyl-6-methoxy-1,4-benzoquinone + S-Adenosyl-L-methionine <=> 2-Polyprenyl-3-methyl-6-methoxy-1,4-benzoquinone + S-Adenosyl-L-homocysteine (R08774). Catalysed by 2-methoxy-6-polyprenyl-1,4-benzoquinol methylase: COQ5.

Compounds on the reference map, across all species
L-Tyrosine; 4-Hydroxybenzoate; p-Coumaroyl-CoA; Chorismate; Geranyl diphosphate; Geranylgeranyl diphosphate; Ubiquinol; Ubiquinone; trans-Cinnamate; Homogentisate; 4-Coumarate; Menaquinone; Isochorismate; 3-(4-Hydroxyphenyl)pyruvate; Phylloquinone; alpha-Tocopherol; gamma-Tocopherol; 2-Succinylbenzoate; 4-Hydroxybenzoyl-CoA; 2-Succinylbenzoyl-CoA; Phylloquinol; 1,4-Dihydroxy-2-naphthoate; (R)-3-(4-Hydroxyphenyl)lactate; 4-(beta-D-Glucosyloxy)benzoate; all-trans-Nonaprenyl diphosphate; Phytyl diphosphate; 2-Polyprenylphenol; (1R,6R)-6-Hydroxy-2-succinylcyclohexa-2,4-diene-1-carboxylate; Menaquinol; all-trans-Polyprenyl diphosphate; 4-Hydroxy-3-polyprenylbenzoate; Vitamin K1 epoxide; Spirodilactone; Geranylhydroquinone; 2-Phytyl-1,4-naphthoquinone; delta-Tocopherol; beta-Tocopherol; alpha-Tocotrienol; beta-Tocotrienol; gamma-Tocotrienol; delta-Tocotrienol; 1,4-Dihydroxy-2-naphthoyl-CoA; 2-Methyl-6-phytylquinol; 2,3-Dimethyl-5-phytylquinol; 2-Succinyl-5-enolpyruvyl-6-hydroxy-3-cyclohexene-1-carboxylate; Plastoquinol-9; Futalosine; Dehypoxanthine futalosine; Cyclic dehypoxanthine futalosine; 1,4-Dihydroxy-6-naphthoate; Shikonin; 2-Polyprenyl-6-hydroxyphenol; 2-Polyprenyl-6-methoxyphenol; 3,4-Dihydroxy-5-polyprenylbenzoate; 3-Methoxy-4-hydroxy-5-polyprenylbenzoate; 2-Polyprenyl-3-methyl-6-methoxy-1,4-benzoquinone; 2-Polyprenyl-3-methyl-5-hydroxy-6-methoxy-1,4-benzoquinone; 2-Methyl-6-solanyl-1,4-benzoquinol; Geranyl-hydroxybenzoate; 3''-Hydroxy-geranylhydroquinone; Deoxyshikonin; Dihydroechinofuran; Dihydroshikonofuran; Demethylmenaquinol; 2-Methoxy-6-all-trans-polyprenyl-1,4-benzoquinol; 5-Methoxy-2-methyl-3-(all-trans-polyprenyl)benzene-1,4-diol; 2,3-Epoxymenaquinone; 6-Geranylgeranyl-2-methylbenzene-1,4-diol; 6-Geranylgeranyl-2,3-dimethylbenzene-1,4-diol; 3-[(1-Carboxyvinyl)oxy]benzoate; 6-Amino-6-deoxyfutalosine; Demethylphylloquinol; 3-Demethylubiquinol; 2-Carboxy-1,4-naphthoquinone

Name of this pathway: Ubiquinone and other terpenoid-quinone biosynthesis - Chaetura pelagica (chimney swift)
KEGG pathway cpea00130
Class: Metabolism > Metabolism of cofactors and vitamins

Ubiquinone (UQ), also called coenzyme Q, and plastoquinone (PQ) are electron carriers in oxidative phosphorylation and photosynthesis, respectively. The quinoid nucleus of ubiquinone is derived from the shikimate pathway; 4-hydroxybenzoate is directly formed from chorismate in bacteria, while it can be formed from either chorismate or tyrosine in yeast. The following biosynthesis of terpenoid moiety involves reactions of prenylation, decarboxylation, and three hydroxylations alternating with three methylations. The order of these reactions are somewhat different between bacteria and yeast. Phylloquinone (vitamin K1), menaquinone (vitamin K2), and tocopherol (vitamin E) are fat-soluble vitamins. Phylloquinone is a compound present in all photosynthetic plants serving as a cofactor for photosystem I-mediated electron transport. Menaquinone is an obligatory component of the electron-transfer pathway in bacteria.

Modules complete in this genome
Ubiquinone biosynthesis, eukaryotes, 4-hydroxybenzoate + polyprenyl-PP => ubiquinone (M00128)

Related pathways
Oxidative phosphorylation; Phenylalanine, tyrosine and tryptophan biosynthesis; Terpenoid backbone biosynthesis
